# Glycine, serine and threonine metabolism - Mycolicibacterium vanbaalenii
KEGG pathway mva00260
Organism: Mycolicibacterium vanbaalenii (Prokaryotes > Bacteria > Actinomycetota > Mycolicibacterium)
Derived from the reference map by orthology, which does not show that the pathway is active here.
Class: Metabolism > Amino acid metabolism

[Threonine biosynthesis, aspartate => homoserine => threonine (module M00018, complete in this genome)]
(1) L-Aspartate => 4-Phospho-L-aspartate. ATP + L-Aspartate <=> ADP + 4-Phospho-L-aspartate (R00480, EC 2.7.2.4). Catalysed by aspartate kinase: Mvan_5504.
(2) 4-Phospho-L-aspartate => L-Aspartate 4-semialdehyde. L-Aspartate 4-semialdehyde + Orthophosphate + NADP+ <=> 4-Phospho-L-aspartate + NADPH + H+ (R02291, EC 1.2.1.11). Catalysed by aspartate-semialdehyde dehydrogenase: Mvan_5503.
(3) L-Aspartate 4-semialdehyde <=> L-Homoserine. L-Homoserine + NAD+ <=> L-Aspartate 4-semialdehyde + NADH + H+ (R01773, EC 1.1.1.3). Catalysed by homoserine dehydrogenase: Mvan_4348. Alternatively: L-Homoserine + NADP+ <=> L-Aspartate 4-semialdehyde + NADPH + H+ (R01775, EC 1.1.1.3). Catalysed by homoserine dehydrogenase: Mvan_4348.
(4) L-Homoserine => O-Phospho-L-homoserine. ATP + L-Homoserine <=> ADP + O-Phospho-L-homoserine (R01771, EC 2.7.1.39). Catalysed by homoserine kinase: Mvan_4346.
(5) O-Phospho-L-homoserine => L-Threonine. O-Phospho-L-homoserine + H2O <=> L-Threonine + Orthophosphate (R01466, EC 4.2.3.1). Catalysed by threonine synthase: Mvan_4347.

[Ectoine biosynthesis, aspartate => ectoine (module M00033, complete in this genome)]
(1) L-Aspartate => 4-Phospho-L-aspartate. Reaction R00480 (Mvan_5504), as in step 1 of module M00018.
(2) 4-Phospho-L-aspartate => L-Aspartate 4-semialdehyde. Reaction R02291 (Mvan_5503), as in step 2 of module M00018.
(3) L-Aspartate 4-semialdehyde => L-2,4-Diaminobutanoate. L-Glutamate + L-Aspartate 4-semialdehyde <=> 2-Oxoglutarate + L-2,4-Diaminobutanoate (R06977, EC 2.6.1.76). Catalysed by diaminobutyrate-2-oxoglutarate transaminase: Mvan_5273.
(4) L-2,4-Diaminobutanoate => N(gamma)-Acetyldiaminobutyrate. L-2,4-Diaminobutanoate + Acetyl-CoA <=> N(gamma)-Acetyldiaminobutyrate + CoA (R06978, EC 2.3.1.178). Catalysed by L-2,4-diaminobutyric acid acetyltransferase: Mvan_5274.
(5) N(gamma)-Acetyldiaminobutyrate => Ectoine. N(gamma)-Acetyldiaminobutyrate <=> H2O + Ectoine (R06979, EC 4.2.1.108). Catalysed by L-ectoine synthase: Mvan_5272.

[Serine biosynthesis, glycerate-3P => serine (module M00020, complete in this genome)]
(1) 3-Phospho-D-glycerate <=> 3-Phosphonooxypyruvate. 3-Phospho-D-glycerate + NAD+ <=> 3-Phosphonooxypyruvate + NADH + H+ (R01513, EC 1.1.1.95). Catalysed by D-3-phosphoglycerate dehydrogenase / 2-oxoglutarate reductase: Mvan_2128.
(2) 3-Phosphonooxypyruvate <=> O-Phospho-L-serine. O-Phospho-L-serine + 2-Oxoglutarate <=> 3-Phosphonooxypyruvate + L-Glutamate (R04173, EC 2.6.1.52). Catalysed by phosphoserine aminotransferase: Mvan_5033.
(3) O-Phospho-L-serine => L-Serine. O-Phospho-L-serine + H2O <=> L-Serine + Orthophosphate (R00582, EC 3.1.3.3). Catalysed by phosphoserine phosphatase: Mvan_2083.

[Glycine cleavage system (module M00621, complete in this genome)]
(1) Glycine + Lipoylprotein <=> [Protein]-S8-aminomethyldihydrolipoyllysine + CO2 (R03425, EC 1.4.4.2). Catalysed by glycine cleavage system P protein (glycine dehydrogenase): Mvan_3131.
(2) [Protein]-S8-aminomethyldihydrolipoyllysine + Tetrahydrofolate <=> Dihydrolipoylprotein + 5,10-Methylenetetrahydrofolate + Ammonia (R04125, EC 2.1.2.10). Catalysed by glycine cleavage system T protein (aminomethyltransferase): Mvan_3574.
(3) Dihydrolipoylprotein => Lipoylprotein. Dihydrolipoylprotein + NAD+ <=> Lipoylprotein + NADH + H+ (R03815, EC 1.8.1.4). Catalysed by dihydrolipoyl dehydrogenase: Mvan_0794.
(4) From the substrate of step 2: Glycine + Tetrahydrofolate => Ammonia + 5,10-Methylenetetrahydrofolate. Glycine + Tetrahydrofolate + NAD+ <=> 5,10-Methylenetetrahydrofolate + Ammonia + CO2 + NADH + H+ (R01221, EC 1.4.1.27). Catalysed by glycine cleavage system P protein (glycine dehydrogenase): Mvan_3131; dihydrolipoyl dehydrogenase: Mvan_0794; glycine cleavage system T protein (aminomethyltransferase): Mvan_3574; glycine cleavage system H protein: Mvan_3136.

[Cysteine biosynthesis, homocysteine + serine => cysteine (module M00338, complete in this genome)]
(1) L-Serine + L-Homocysteine => L-Cystathionine. L-Serine + L-Homocysteine <=> L-Cystathionine + H2O (R01290, EC 4.2.1.22). Catalysed by cystathionine beta-synthase: Mvan_4674.
(2) L-Cystathionine <=> L-Cysteine. L-Cystathionine + H2O <=> L-Cysteine + Ammonia + 2-Oxobutanoate (R01001, EC 4.4.1.1). Catalysed by cystathionine gamma-lyase: Mvan_2142.

[Further reactions]
Glycine <=> L-Serine. 5,10-Methylenetetrahydrofolate + Glycine + H2O <=> Tetrahydrofolate + L-Serine (R00945, EC 2.1.2.1). Catalysed by glycine hydroxymethyltransferase: Mvan_4656.
L-Serine => Pyruvate. L-Serine <=> Pyruvate + Ammonia (R00220, EC 4.3.1.19). Catalysed by threonine dehydratase: Mvan_2783, Mvan_3022.
Betaine aldehyde => Betaine. Betaine aldehyde + NAD+ + H2O <=> Betaine + NADH + 2 H+ (R02565, EC 1.2.1.8). Catalysed by betaine-aldehyde dehydrogenase: Mvan_1572, Mvan_2580.
Betaine aldehyde => Betaine. Betaine aldehyde + NADP+ + H2O <=> Betaine + NADPH + 2 H+ (R02566, EC 1.2.1.8). Catalysed by betaine-aldehyde dehydrogenase: Mvan_1572, Mvan_2580.
Ectoine => 5-Hydroxyectoine. Ectoine + 2-Oxoglutarate + Oxygen <=> 5-Hydroxyectoine + Succinate + CO2 (R08050, EC 1.14.11.55). Catalysed by ectoine hydroxylase: Mvan_5271.
L-Threonine <=> Glycine. L-Threonine <=> Glycine + Acetaldehyde (R00751, EC 4.1.2.48). Catalysed by threonine aldolase: Mvan_1179.
Aminoacetone => Methylglyoxal. Aminoacetone + H2O + Oxygen <=> Methylglyoxal + Ammonia + Hydrogen peroxide (R02529, EC 1.4.3.21, 1.4.3.4). Catalysed by monoamine oxidase: Mvan_1178, Mvan_1866, Mvan_5578; primary-amine oxidase: Mvan_2218, Mvan_3407.
Glycine <=> L-Allothreonine. L-Allothreonine <=> Glycine + Acetaldehyde (R06171, EC 4.1.2.48). Catalysed by threonine aldolase: Mvan_1179.
L-Threonine => 2-Oxobutanoate. L-Threonine <=> 2-Oxobutanoate + Ammonia (R00996, EC 4.3.1.19). Catalysed by threonine dehydratase: Mvan_2783, Mvan_3022.
L-Serine => L-Cysteine. L-Serine + Hydrogen sulfide <=> L-Cysteine + H2O (R00891, EC 4.2.1.22). Catalysed by cystathionine beta-synthase: Mvan_4674.
L-Serine => Phosphatidylserine. CDP-diacylglycerol + L-Serine <=> CMP + Phosphatidylserine (R01800, EC 2.7.8.8). Catalysed by CDP-diacylglycerol---serine O-phosphatidyltransferase: Mvan_0750.
L-Serine => L-Tryptophan. L-Serine + Indoleglycerol phosphate <=> L-Tryptophan + D-Glyceraldehyde 3-phosphate + H2O (R02722, EC 4.2.1.20). Catalysed by tryptophan synthase alpha chain: Mvan_2818; tryptophan synthase beta chain: Mvan_2817; tryptophan synthase beta chain: Mvan_2923.
D-Glycerate => 2-Phospho-D-glycerate. D-Glycerate + ATP <=> 2-Phospho-D-glycerate + ADP (R08572, EC 2.7.1.165). Catalysed by glycerate 2-kinase: Mvan_3569.
2-Phospho-D-glycerate <=> 3-Phospho-D-glycerate (R01518, EC 5.4.2.11). Catalysed by 2,3-bisphosphoglycerate-dependent phosphoglycerate mutase: Mvan_0829.

[Modules complete in this genome]
Serine biosynthesis, glycerate-3P => serine (M00020)
Ectoine biosynthesis, aspartate => ectoine (M00033)
Cysteine biosynthesis, homocysteine + serine => cysteine (M00338)
Threonine biosynthesis, aspartate => homoserine => threonine (M00018)
Glycine cleavage system (M00621)
